A KEGG organism pathway
Organism: Halobacterium litoreum (Prokaryotes > Archaea > Methanobacteriota > Halobacterium)
Derived from the reference map by orthology, which does not show that the pathway is active here.

Reaction sequence 1:
1) L-Serine <=> O-Acetyl-L-serine. L-Serine + Acetyl-CoA <=> O-Acetyl-L-serine + CoA (R00586, EC 2.3.1.30). Catalysed by serine O-acetyltransferase: cysE (LT972_04000).
2) O-Acetyl-L-serine + Hydrogen sulfide => L-Cysteine. O-Acetyl-L-serine + Hydrogen sulfide <=> L-Cysteine + Acetate (R00897, EC 2.5.1.47). Catalysed by cysteine synthase: LT972_05725, LT972_09715.

Reaction sequence 2 (genes listed for only part of it):
1) L-Aspartate => 4-Phospho-L-aspartate. ATP + L-Aspartate <=> ADP + 4-Phospho-L-aspartate (R00480, EC 2.7.2.4). Catalysed by aspartate kinase: LT972_14075.
2) 4-Phospho-L-aspartate => L-Aspartate 4-semialdehyde. L-Aspartate 4-semialdehyde + Orthophosphate + NADP+ <=> 4-Phospho-L-aspartate + NADPH + H+ (R02291, EC 1.2.1.11). Catalysed by aspartate-semialdehyde dehydrogenase: asd (LT972_03720).
3) L-Aspartate 4-semialdehyde <=> L-Homoserine. L-Homoserine + NAD+ <=> L-Aspartate 4-semialdehyde + NADH + H+ (R01773, EC 1.1.1.3). Catalysed by homoserine dehydrogenase: LT972_12590. Alternatively: L-Homoserine + NADP+ <=> L-Aspartate 4-semialdehyde + NADPH + H+ (R01775, EC 1.1.1.3). Catalysed by homoserine dehydrogenase: LT972_12590.
4) L-Homoserine <=> O-Succinyl-L-homoserine. Succinyl-CoA + L-Homoserine <=> CoA + O-Succinyl-L-homoserine (R01777, EC 2.3.1.46). Catalysed by homoserine O-acetyltransferase/O-succinyltransferase: metX (LT972_13845).
5) O-Succinyl-L-homoserine => L-Cystathionine. O-Succinyl-L-homoserine + L-Cysteine <=> L-Cystathionine + Succinate (R03260, EC 2.5.1.48). Catalysed by cystathionine gamma-synthase: LT972_04525.
6) From the product of step 3: L-Homoserine => O-Phospho-L-homoserine. ATP + L-Homoserine <=> ADP + O-Phospho-L-homoserine (R01771, EC 2.7.1.39). Catalysed by homoserine kinase: LT972_02495.
7) O-Phospho-L-homoserine => L-Cystathionine. Reaction R13363. No gene is listed for this step.
8) L-Cystathionine => L-Homocysteine. Reaction R01286. No gene is listed for this step.
9) L-Homocysteine => L-Methionine. 5-Methyltetrahydropteroyltri-L-glutamate + L-Homocysteine <=> Tetrahydropteroyltri-L-glutamate + L-Methionine (R04405, EC 2.1.1.14). Catalysed by 5-methyltetrahydropteroyltriglutamate--homocysteine methyltransferase: LT972_04560, LT972_04565.

Reaction sequence 3 (genes listed for only part of it):
1) L-Methionine => S-Adenosyl-L-methionine. Orthophosphate + Diphosphate + S-Adenosyl-L-methionine <=> ATP + L-Methionine + H2O (R00177, EC 2.5.1.6). Catalysed by S-adenosylmethionine synthetase: LT972_05710.
2) S-Adenosyl-L-methionine => S-Adenosyl-L-homocysteine. Reaction R04858. No gene is listed for this step.
3) S-Adenosyl-L-homocysteine => L-Homocysteine. S-Adenosyl-L-homocysteine + H2O <=> Adenosine + L-Homocysteine (R00192, EC 3.13.2.1). Catalysed by adenosylhomocysteinase: LT972_02200, LT972_13485.
4) L-Serine + L-Homocysteine => L-Cystathionine. Reaction R01290. No gene is listed for this step.

Further reactions:
5'-Methylthioadenosine => S-Methyl-5-thio-D-ribose 1-phosphate. 5'-Methylthioadenosine + Orthophosphate <=> Adenine + S-Methyl-5-thio-D-ribose 1-phosphate (R01402, EC 2.4.2.28). Catalysed by 5'-methylthioadenosine phosphorylase: mtnP (LT972_11095).
L-Cystathionine <=> L-Cysteine. L-Cystathionine + H2O <=> L-Cysteine + Ammonia + 2-Oxobutanoate (R01001, EC 4.4.1.1). Catalysed by cystathionine gamma-lyase: LT972_08315.
Methanethiol => L-Methionine. O-Acetyl-L-homoserine + Methanethiol <=> L-Methionine + Acetate (R00651, EC 2.5.1.49). Catalysed by O-acetylhomoserine (thiol)-lyase: LT972_13850.
5'-Methylthioadenosine => 5'-S-Methyl-5'-thioinosine. 5'-Methylthioadenosine + H2O <=> 5'-S-Methyl-5'-thioinosine + Ammonia (R09660, EC 3.5.4.31). Catalysed by 5-methylthioadenosine/S-adenosylhomocysteine deaminase: LT972_08945, LT972_13495.
S-Inosyl-L-homocysteine => S-Adenosyl-L-homocysteine. S-Adenosyl-L-homocysteine + H2O <=> S-Inosyl-L-homocysteine + Ammonia (R00193, EC 3.5.4.28). Catalysed by 5-methylthioadenosine/S-adenosylhomocysteine deaminase: LT972_08945, LT972_13495.
L-Homoserine => O-Acetyl-L-homoserine. Acetyl-CoA + L-Homoserine <=> CoA + O-Acetyl-L-homoserine (R01776, EC 2.3.1.31). Catalysed by homoserine O-acetyltransferase/O-succinyltransferase: metX.
O-Acetyl-L-homoserine => L-Homocysteine. O-Acetyl-L-homoserine + Hydrogen sulfide <=> L-Homocysteine + Acetate (R01287, EC 2.5.1.49). Catalysed by O-acetylhomoserine (thiol)-lyase: LT972_13850.
O-Acetyl-L-homoserine => L-Homocysteine. O-Acetyl-L-homoserine + Thiosulfate + Thioredoxin + H+ <=> L-Homocysteine + Sulfite + Thioredoxin disulfide + Acetate (R02026). Catalysed by cystathionine gamma-synthase: LT972_04525; O-acetylhomoserine (thiol)-lyase: LT972_13850.
O-Acetyl-L-homoserine => L-Cystathionine. O-Acetyl-L-homoserine + L-Cysteine <=> L-Cystathionine + Acetate (R03217, EC 2.5.1.48). Catalysed by cystathionine gamma-synthase: LT972_04525.
O-Succinyl-L-homoserine => 2-Oxobutanoate. O-Succinyl-L-homoserine + H2O <=> 2-Oxobutanoate + Succinate + Ammonia (R00999, EC 2.5.1.48). Catalysed by cystathionine gamma-synthase: LT972_04525.
2-Oxobutanoate <=> (S)-2-Aminobutanoate. (S)-2-Aminobutanoate + 2-Oxoglutarate <=> 2-Oxobutanoate + L-Glutamate (R10991, EC 2.6.1.42). Catalysed by branched-chain amino acid aminotransferase: LT972_00855, LT972_10875.
O-Succinyl-L-homoserine => L-Homocysteine. O-Succinyl-L-homoserine + Hydrogen sulfide <=> L-Homocysteine + Succinate (R01288, EC 2.5.1.48). Catalysed by cystathionine gamma-synthase: LT972_04525.
L-Cysteine <=> Pyruvate. L-Cysteine + H2O <=> Hydrogen sulfide + Pyruvate + Ammonia (R00782, EC 4.4.1.1). Catalysed by cystathionine gamma-lyase: LT972_08315.
3-Sulfino-L-alanine => 3-Sulfinylpyruvate. 3-Sulfino-L-alanine + 2-Oxoglutarate <=> 3-Sulfinylpyruvate + L-Glutamate (R02619, EC 2.6.1.1). Catalysed by aspartate aminotransferase: LT972_09465, LT972_10275.
Mercaptopyruvate => Pyruvate. Mercaptopyruvate + Thioredoxin <=> Hydrogen sulfide + Pyruvate + Thioredoxin disulfide (R03105, EC 2.8.1.2). Catalysed by thiosulfate/3-mercaptopyruvate sulfurtransferase: LT972_13970, LT972_13975.
L-Cysteine <=> Mercaptopyruvate. L-Cysteine + 2-Oxoglutarate <=> Mercaptopyruvate + Glutamate (R00896, EC 2.6.1.1). Catalysed by aspartate aminotransferase: LT972_09465, LT972_10275.
L-Cysteate <=> 3-Sulfopyruvate. L-Cysteate + 2-Oxoglutarate <=> 3-Sulfopyruvate + L-Glutamate (R02433, EC 2.6.1.1). Catalysed by aspartate aminotransferase: LT972_09465, LT972_10275.
L-Cystine => Thiocysteine. L-Cystine + H2O <=> Pyruvate + Ammonia + Thiocysteine (R02408, EC 4.4.1.1). Catalysed by cystathionine gamma-lyase: LT972_08315.
3-Phosphonooxypyruvate <=> 3-Phospho-D-glycerate. 3-Phospho-D-glycerate + NAD+ <=> 3-Phosphonooxypyruvate + NADH + H+ (R01513, EC 1.1.1.95). Catalysed by D-3-phosphoglycerate dehydrogenase / 2-oxoglutarate reductase: serA (LT972_14125).
O-Phospho-L-serine => L-Cysteine. O-Phospho-L-serine + Hydrogen sulfide <=> L-Cysteine + Orthophosphate (R07274, EC 2.5.1.47). Catalysed by cysteine synthase: LT972_05725, LT972_09715.
(2R)-3-Sulfolactate <=> 3-Sulfopyruvate. (2R)-3-Sulfolactate + NAD+ <=> 3-Sulfopyruvate + NADH + H+ (R07136, EC 1.1.1.37). Catalysed by malate dehydrogenase: mdh (LT972_14560).

This pathway is Cysteine and methionine metabolism - Halobacterium litoreum.
KEGG pathway hlu00270
Class: Metabolism > Amino acid metabolism

Modules complete in this genome:
Cysteine biosynthesis, serine => cysteine (M00021)
